Glycine biosynthesis in Sulfurospirillum barnesii SES-3

Class: Amino-acid biosynthesis. Proteins placed by automatic annotation (unreviewed entries).

Sub-pathway: glycine from L-serine
Step 1 of 1: glycine hydroxymethyltransferase (EC 2.1.2.1). Genes: glyA (Sulba_0633, I3XVG7)
  (6R)-5,10-methylene-5,6,7,8-tetrahydrofolate + glycine + H2O = (6S)-5,6,7,8-tetrahydrofolate + L-serine [RHEA:15481]
